Propanoate degradation in Aliarcobacter butzleri RM4018

Class: Organic acid metabolism. Proteins placed by automatic annotation (unreviewed entries).

Member: aconitate hydratase (EC 4.2.1.3); 2-methylisocitrate dehydratase (EC 4.2.1.99). Genes: acnB (Abu_1439, A8EUS0)
  citrate = D-threo-isocitrate [RHEA:10336]
  (2S,3R)-3-hydroxybutane-1,2,3-tricarboxylate = 2-methyl-cis-aconitate + H2O [RHEA:17941]
Member: methylisocitrate lyase (EC 4.1.3.30). Genes: prpB (Abu_0276, A8ERH7)
  (2S,3R)-3-hydroxybutane-1,2,3-tricarboxylate = pyruvate + succinate [RHEA:16809]
